A KEGG organism pathway
Organism: Bifidobacterium animalis subsp. lactis Bl-04 (Prokaryotes > Bacteria > Actinomycetota > Bifidobacterium)
The steps and any description are KEGG's general ones. This genome's genes are matched to them by orthology.

[Reactions]
L-Glutamate => L-Glutamyl 5-phosphate. ATP + L-Glutamate <=> ADP + L-Glutamyl 5-phosphate (R00239, EC 2.7.2.11). Catalysed by glutamate 5-kinase: Balac_0305.
L-Glutamyl 5-phosphate => L-Glutamate 5-semialdehyde. L-Glutamate 5-semialdehyde + Orthophosphate + NADP+ <=> L-Glutamyl 5-phosphate + NADPH + H+ (R03313, EC 1.2.1.41). Catalysed by glutamate-5-semialdehyde dehydrogenase: Balac_0739.

This pathway is Carbapenem biosynthesis - Bifidobacterium animalis subsp. lactis Bl-04.
KEGG pathway blc00332
Class: Metabolism > Biosynthesis of other secondary metabolites
